Pathway: Carotenoid biosynthesis - Fluviispira sanaruensis
KEGG pathway sbf00906
Organism: Fluviispira sanaruensis (Prokaryotes > Bacteria > Bdellovibrionota > Fluviispira)
Projected from a reference pathway through KEGG orthologs, so not all of it need apply to this organism.
Class: Metabolism > Metabolism of terpenoids and polyketides

Lycopene biosynthesis, geranylgeranyl-PP => lycopene (module M00097, complete in this genome):
(1) Geranylgeranyl diphosphate => Prephytoene diphosphate. 2 Geranylgeranyl diphosphate <=> Diphosphate + Prephytoene diphosphate (R02065, EC 2.5.1.32). Catalysed by 15-cis-phytoene synthase: JCM31447_17680.
(2) Prephytoene diphosphate => 15-cis-Phytoene. Prephytoene diphosphate <=> Diphosphate + 15-cis-Phytoene (R04218, EC 2.5.1.32). Catalysed by 15-cis-phytoene synthase: JCM31447_17680.
(3) 15-cis-Phytoene => 15,9'-dicis-Phytofluene. Reaction R09653. No gene is listed for this step.
(4) 15,9'-dicis-Phytofluene => 9,15,9'-tricis-zeta-Carotene. Reaction R09654. No gene is listed for this step.
(5) 9,15,9'-tricis-zeta-Carotene => 9,9'-dicis-zeta-Carotene. Reaction R09655. No gene is listed for this step.
(6) 9,9'-dicis-zeta-Carotene => 7,9,9'-tricis-Neurosporene. Reaction R09656. No gene is listed for this step.
(7) 7,9,9'-tricis-Neurosporene => 7,9,7',9'-tetracis-Lycopene. Reaction R09658. No gene is listed for this step.
(8) 7,9,7',9'-tetracis-Lycopene => Lycopene. Reaction R07512. No gene is listed for this step.
(9) From the product of step 2: 15-cis-Phytoene => all-trans-Phytofluene. 15-cis-Phytoene + Acceptor <=> all-trans-Phytofluene + Reduced acceptor (R09692, EC 1.3.99.28, 1.3.99.29, 1.3.99.31). Catalysed by phytoene desaturase: JCM31447_17670.
(10) all-trans-Phytofluene => all-trans-zeta-Carotene. all-trans-Phytofluene + Acceptor <=> all-trans-zeta-Carotene + Reduced acceptor (R04787, EC 1.3.99.28, 1.3.99.29, 1.3.99.31). Catalysed by phytoene desaturase: JCM31447_17670.
(11) all-trans-zeta-Carotene => all-trans-Neurosporene. all-trans-zeta-Carotene + Reduced acceptor + Oxygen <=> all-trans-Neurosporene + 2 H2O + Acceptor (R04798, EC 1.3.99.26, 1.3.99.28, 1.3.99.31). Catalysed by phytoene desaturase: JCM31447_17670.
(12) all-trans-Neurosporene => Lycopene. all-trans-Neurosporene + Reduced acceptor + Oxygen <=> Lycopene + Acceptor + 2 H2O (R04800, EC 1.3.99.26, 1.3.99.31). Catalysed by phytoene desaturase: JCM31447_17670.

Further reactions:
- Prephytoene diphosphate => 15-cis-Phytoene. Prephytoene diphosphate <=> all-trans-Phytoene + Diphosphate (R07270, EC 2.5.1.32). Catalysed by 15-cis-phytoene synthase: JCM31447_17680.

Modules complete in this genome:
- Lycopene biosynthesis, geranylgeranyl-PP => lycopene (M00097)
